L-histidine biosynthesis in Mangrovibacter plantisponsor

Class: Amino-acid biosynthesis. Proteins placed by automatic annotation (unreviewed entries).

Sub-pathway: L-histidine from 5-phospho-alpha-D-ribose 1-diphosphate
Step 1 of 9: ATP phosphoribosyltransferase (EC 2.4.2.17). Genes: hisG (DES37_104179, A0A317Q1L8)
  1-(5-phospho-beta-D-ribosyl)-ATP + diphosphate = 5-phospho-alpha-D-ribose 1-diphosphate + ATP [RHEA:18473]
Step 3 of 9: phosphoribosyl-AMP cyclohydrolase (EC 3.5.4.19); phosphoribosyl-ATP diphosphatase (EC 3.6.1.31). Genes: hisI (DES37_104186, A0A317Q4P3)
  1-(5-phospho-beta-D-ribosyl)-5'-AMP + H2O = 1-(5-phospho-beta-D-ribosyl)-5-[(5-phospho-beta-D-ribosylamino)methylideneamino]imidazole-4-carboxamide [RHEA:20049]
  1-(5-phospho-beta-D-ribosyl)-ATP + H2O = 1-(5-phospho-beta-D-ribosyl)-5'-AMP + diphosphate + H(+) [RHEA:22828]
Step 4 of 9: 1-(5-phosphoribosyl)-5-[(5-phosphoribosylamino)methylideneamino]imidazole-4-carboxamide isomerase (EC 5.3.1.16). Genes: hisA (DES37_104184, A0A317Q2M9)
  1-(5-phospho-beta-D-ribosyl)-5-[(5-phospho-beta-D-ribosylamino)methylideneamino]imidazole-4-carboxamide = 5-[(5-phospho-1-deoxy-D-ribulos-1-ylimino)methylamino]-1-(5-phospho-beta-D-ribosyl)imidazole-4-carboxamide [RHEA:15469]
Step 5 of 9: imidazole glycerol-phosphate synthase (EC 4.3.2.10). Genes: hisF (DES37_104185, A0A317Q3V1)
  5-[(5-phospho-1-deoxy-D-ribulos-1-ylimino)methylamino]-1-(5-phospho-beta-D-ribosyl)imidazole-4-carboxamide + L-glutamine = D-erythro-1-(imidazol-4-yl)glycerol 3-phosphate + 5-amino-1-(5-phospho-beta-D-ribosyl)imidazole-4-carboxamide + L-glutamate + H(+) [RHEA:24793]
Step 5 of 9: imidazole glycerol-phosphate synthase (EC 4.3.2.10); glutaminase (EC 3.5.1.2). Genes: hisH (DES37_104183, A0A317Q270)
  5-[(5-phospho-1-deoxy-D-ribulos-1-ylimino)methylamino]-1-(5-phospho-beta-D-ribosyl)imidazole-4-carboxamide + L-glutamine = D-erythro-1-(imidazol-4-yl)glycerol 3-phosphate + 5-amino-1-(5-phospho-beta-D-ribosyl)imidazole-4-carboxamide + L-glutamate + H(+) [RHEA:24793]
  L-glutamine + H2O = L-glutamate + NH4(+) [RHEA:15889]
Step 6 of 9: imidazoleglycerol-phosphate dehydratase (EC 4.2.1.19); histidinol-phosphatase (EC 3.1.3.15). Genes: hisB (DES37_104182, A0A317Q2I7)
  D-erythro-1-(imidazol-4-yl)glycerol 3-phosphate = 3-(imidazol-4-yl)-2-oxopropyl phosphate + H2O [RHEA:11040]
  L-histidinol phosphate + H2O = L-histidinol + phosphate [RHEA:14465]
Step 7 of 9: histidinol-phosphate transaminase (EC 2.6.1.9). Genes: hisC (DES37_104181, A0A317Q7G6)
  L-histidinol phosphate + 2-oxoglutarate = 3-(imidazol-4-yl)-2-oxopropyl phosphate + L-glutamate [RHEA:23744]
Step 9 of 9: histidinol dehydrogenase (EC 1.1.1.23). Genes: hisD (DES37_104180, A0A317Q3F5), DES37_102384 (A0A317Q759)
  L-histidinol + 2 NAD(+) + H2O = L-histidine + 2 NADH + 3 H(+) [RHEA:20641]
